sphingolipid biosynthesis (plants)

Organism: Chlamydomonas reinhardtii
Source: ChlamyCyc 9.0 (computationally predicted pathway/genome database)

Identifier: PWY-5129
Synonyms: ceramide biosynthesis (plants)
Pathway class: Sphingolipid Biosynthesis
Evidence: computational

Summary:
Supporting evidence for this pathway in Chlamydomonas reinhardtii: This pathway is on the list of Common Viridiplantae Pathways (CVP) generated for the COMET project, which includes pathways that are thought to be present in all or most Viridiplantae species including algae. All UPP pathways are automatically imported into databases regardless of Pathologic predictions.

Summary from MetaCyc:

General Background

Sphingolipids are ubiquitous components of eukaryotic cells. They are composed of a long-chain base (amino alcohol), an amide linked fatty acyl chain, and a polar head. The predominant long-chain bases in plants are C18 amino alcohols, with sphinganine, 4-hydroxysphinganine, and 4-hydroxy-8-sphingenine being the prevalent long-chain bases. The prevalent long-chain base of many mammalian sphingolipids, sphingosine (4-sphingenine), is found only in trace amounts in plants. The predominant fatty acyl chains in plants are alpha-hydroxy fatty acids, with saturated C22 to C26 hydroxy fatty acyl chains, especially 2-hydroxylignoceric acid, are the most common ones.

Ceramide (without a polar head group), glucosylceramide, and derivatives of inositolphosphorylceramide are the predominant plant sphingolipids. Sphingomyelin, which has phosphocholine as the polar head group and is the major phosphosphingolipid in animals, has not been detected in plants. On the other hand, yeast contains exclusively inositolphosphorylceramides.

Species- and tissue-specific diversity of the long-chain base and fatty acyl chain exists in plant glucosylceramides. In general, seed glucosylceramides are enriched with dihydroxy long-chain bases and C16 to C20 saturated hydroxy fatty acids. In contrast, leaves are enriched with trihydroxy long-chain bases and very long-chain (C20 to C26) saturated and monoenoic hydroxy fatty acids. Monoenoic hydroxyl fatty acids are predominantly found in glucosylceramides from cold hardy crops and Arabidopsis.

It is estimated that sphingolipids account for up to 10% of total lipids in plants. Glucosylceramide is the major sphingolipid. It is a significant lipid component of the plant cell plasma and tonoplast. While our knowledge of sphingolipid functions are mainly learned from studies in mammals and yeast, plant sphingolipids are thought to serve as membrane structural components and signal molecules.

About This Pathway

Two mechanisms were shown for ceramide formation via condensation of a fatty acyl group with the amino group of a long chain base. One utilizes acyl-CoAs and is catalyzed by sphinganine N-acyltransferase, the other uses free fatty acids by ceramide synthase. The sphinganine N-acyltransferase route is most likely the major route in plants. The relative activity of sphinganine N-acyltransferase using acyl-CoA of varying chain length from 16 to 24 carbons parallel the distribution of fatty acyl chains in glucosylceramides from different plant sources. It suggests that sphinganine N-acyltransferase plays a key role in determining the respective acyl chain composition of naturally occurring plant glucosylceramides.

Although hydroxylation of the long chain base can occur with free sphinganine, hydroxylation and desaturation of long chain bases, as well as alpha-hydroxylation of fatty acyl chains, occur primarily after the formation of ceramides.

Steps:
1. H+ + L-serine + palmitoyl-CoA => CO2 + 3-dehydrosphinganine (C18) + coenzyme A (EC 2.3.1.50; SERINE-C-PALMITOYLTRANSFERASE-RXN)
   enzyme: serine palmitoyltransferase, encoded by Cre03.g146507, Cre04.g230144; evidence: computational
2. H+ + NADPH + 3-dehydrosphinganine (C18) => sphinganine (C18) + NADP+ (EC 1.1.1.102; 3-DEHYDROSPHINGANINE-REDUCTASE-RXN)
   no enzyme is linked to this step in the database
3. sphinganine (C18) + an acyl-CoA => a dihydroceramide (C18) + coenzyme A + H+ (EC 2.3.1.24; RXN-7792)
   no enzyme is linked to this step in the database
4. a dihydroceramide (C18) + a sterol 3-glucoside => a β-D-glucosyl-N-acylsphinganine + a sterol (EC 2.4.1; RXN-7801)
   no enzyme is linked to this step in the database
5. UDP-α-D-glucose + a dihydroceramide (C18) => a β-D-glucosyl-N-acylsphinganine + UDP + H+ (EC 2.4.1.80; RXN-7793)
   no enzyme is linked to this step in the database
   follows step 3
6. a β-D-glucosyl-N-acylsphinganine + oxygen + 2 ferrocytochrome b5 + 2 H+ => a β-D-glucosyl-N-acylsphingosine + 2 ferricytochrome b5 + 2 H2O (EC 1.14.19.17; RXN-11341)
   no enzyme is linked to this step in the database
   follows step 4
7. a dihydroceramide (C18) + oxygen + 2 ferrocytochrome b5 + 2 H+ => a (C18)-phytoceramide + H2O + 2 ferricytochrome b5 (EC 1.14.18.5; RXN-14250)
   enzyme: sphingolipid 4-monooxygenase, encoded by Cre02.g103500; evidence: computational
   follows step 3
8. a (C18)-phytoceramide + oxygen + 2 ferrocytochrome b5 + 2 H+ => an (8E)-4-hydroxysphing-8-enine ceramide + 2 ferricytochrome b5 + 2 H2O (EC 1.14.19.29; RXN-7798)
   no enzyme is linked to this step in the database
9. a dihydroceramide (C18) + ATP => a dihydroceramide 1-phosphate + ADP + H+ (EC 2.7.1.138; RXN-7799)
   no enzyme is linked to this step in the database
   follows step 3
10. a dihydroceramide (C18) + oxygen + 2 ferrocytochrome b5 + 2 H+ => a (2'R)-2'-hydroxydihydroceramide + 2 ferricytochrome b5 + H2O (EC 1.14.18.7; RXN-7796)
   enzyme: sphingolipid very long chain fatty acid α-hydroxylase, encoded by Cre12.g496650; evidence: computational
   follows step 3
11. a 1-phosphatidyl-1D-myo-inositol + a dihydroceramide (C18) => an inositol phosphodihydroceramide + a 1,2-diacyl-sn-glycerol (EC 2.7.1; RXN-7795)
   enzyme: inositolphosphorylceramide synthase, encoded by Cre06.g249800; evidence: computational
   follows step 3
12. sphinganine (C18) + ATP => H+ + sphinganine 1-phosphate + ADP (EC 2.7.1.91; SPHINGANINE-KINASE-RXN)
   enzyme: sphinganine kinase, encoded by Cre12.g530550; evidence: computational
   follows step 2
13. sphinganine (C18) + oxygen + 2 ferrocytochrome b5 + 2 H+ => phytosphingosine (C18) + H2O + 2 ferricytochrome b5 (EC 1.14.18.5; RXN3O-1380)
   no enzyme is linked to this step in the database
   follows step 2

Genes (7): Cre03.g146507, Cre04.g230144, Cre02.g103500, Cre12.g496650, Cre06.g249800, Cre12.g530550, Cre17.g702750
